Organism: Saccharobesus litoralis. Proteins placed by automatic annotation (unreviewed entries).

Sub-pathway: iminoaspartate from L-aspartate (oxidase route)
Step 1 of 1: L-aspartate oxidase (EC 1.4.3.16). Genes: C2869_11705 (A0A2S0VS80)
  L-aspartate + O2 = iminosuccinate + H2O2 [RHEA:25876]

Sub-pathway: quinolinate from iminoaspartate
Step 1 of 1: quinolinate synthase (EC 2.5.1.72). Genes: nadA (C2869_20075, A0A2S0VWF7)
  iminosuccinate + dihydroxyacetone phosphate = quinolinate + phosphate + 2 H2O + H(+) [RHEA:25888]

Sub-pathway: nicotinate D-ribonucleotide from quinolinate
Step 1 of 1: nicotinate-nucleotide diphosphorylase (carboxylating) (EC 2.4.2.19). Genes: C2869_20960 (A0A2S0VX18)
  nicotinate beta-D-ribonucleotide + CO2 + diphosphate = quinolinate + 5-phospho-alpha-D-ribose 1-diphosphate + 2 H(+) [RHEA:12733]

Sub-pathway: deamido-NAD(+) from nicotinate D-ribonucleotide
Step 1 of 1: nicotinate-nucleotide adenylyltransferase (EC 2.7.7.18). Genes: nadD (C2869_18535, A0A2S0VVQ5)
  nicotinate beta-D-ribonucleotide + ATP + H(+) = deamido-NAD(+) + diphosphate [RHEA:22860]

Sub-pathway: NAD(+) from deamido-NAD(+) (ammonia route)
Step 1 of 1: NAD(+) synthase (EC 6.3.1.5). Genes: nadE (C2869_11265, A0A2S0VSA0)
  deamido-NAD(+) + NH4(+) + ATP = AMP + diphosphate + NAD(+) + H(+) [RHEA:21188]

Pathway: NAD(+) biosynthesis (cofactor biosynthesis) in Saccharobesus litoralis.
